Pathway: Phenylalanine metabolism - Novipirellula sp. SH528
KEGG pathway novi00360
Organism: Novipirellula sp. SH528 (Prokaryotes > Bacteria > Planctomycetota > Novipirellula)
The steps and any description are KEGG's general ones. This genome's genes are matched to them by orthology.
Only part of this genome's gene assignments is listed here.
Class: Metabolism > Amino acid metabolism

[Reactions]
  Phenylpyruvate <=> L-Phenylalanine. L-Phenylalanine + 2-Oxoglutarate <=> Phenylpyruvate + L-Glutamate (R00694, EC 2.6.1.9). Catalysed by histidinol-phosphate aminotransferase: hisC (SH528x_006777).
